A KEGG organism pathway
Organism: Paramicrobacterium chengjingii (Prokaryotes > Bacteria > Actinomycetota > Paramicrobacterium)
Genes are placed on KEGG's reference pathway by orthology. The organism may not use every step.

[Reaction sequence 1]
1) Pyruvate + Thiamin diphosphate => 2-(alpha-Hydroxyethyl)thiamine diphosphate. Pyruvate + Thiamin diphosphate <=> 2-(alpha-Hydroxyethyl)thiamine diphosphate + CO2 (R00014, EC 1.2.4.1). Catalysed by pyruvate dehydrogenase E1 component subunit alpha: pdhA (HCR76_09295); pyruvate dehydrogenase E1 component subunit beta: HCR76_09290.
2) 2-(alpha-Hydroxyethyl)thiamine diphosphate + Enzyme N6-(lipoyl)lysine <=> [Dihydrolipoyllysine-residue acetyltransferase] S-acetyldihydrolipoyllysine + Thiamin diphosphate (R03270, EC 1.2.4.1). Catalysed by pyruvate dehydrogenase E1 component subunit alpha: pdhA; pyruvate dehydrogenase E1 component subunit beta: HCR76_09290.
3) [Dihydrolipoyllysine-residue acetyltransferase] S-acetyldihydrolipoyllysine <=> Acetyl-CoA + Enzyme N6-(dihydrolipoyl)lysine. Acetyl-CoA + Enzyme N6-(dihydrolipoyl)lysine <=> CoA + [Dihydrolipoyllysine-residue acetyltransferase] S-acetyldihydrolipoyllysine (R02569, EC 2.3.1.12). Catalysed by pyruvate dehydrogenase E2 component (dihydrolipoyllysine-residue acetyltransferase): sucB (HCR76_08605), HCR76_09285.
  Alternative to steps 1-3: Pyruvate => Acetyl-CoA. Pyruvate + CoA + NAD+ <=> Acetyl-CoA + CO2 + NADH + H+ (R00209, EC 1.2.1.104). Catalysed by pyruvate dehydrogenase E1 component subunit alpha: pdhA; pyruvate dehydrogenase E1 component subunit beta: HCR76_09290; dihydrolipoyl dehydrogenase: lpdA (HCR76_08600); pyruvate dehydrogenase E2 component (dihydrolipoyllysine-residue acetyltransferase): sucB, HCR76_09285.
4) Enzyme N6-(dihydrolipoyl)lysine <=> Enzyme N6-(lipoyl)lysine. Enzyme N6-(dihydrolipoyl)lysine + NAD+ <=> Enzyme N6-(lipoyl)lysine + NADH + H+ (R07618, EC 1.8.1.4). Catalysed by dihydrolipoyl dehydrogenase: lpdA.

[Reaction sequence 2]
1) Acetyl-CoA <=> Acetyl phosphate. Acetyl-CoA + Orthophosphate <=> CoA + Acetyl phosphate (R00230, EC 2.3.1.8). Catalysed by phosphate acetyltransferase: pta (HCR76_11800).
2) Acetyl phosphate <=> Acetate. ATP + Acetate <=> ADP + Acetyl phosphate (R00315, EC 2.7.2.1). Catalysed by acetate kinase: HCR76_11795.

[Reaction sequence 3]
1) Phosphoenolpyruvate + CO2 => Oxaloacetate. Orthophosphate + Oxaloacetate <=> H2O + Phosphoenolpyruvate + CO2 (R00345, EC 4.1.1.31). Catalysed by phosphoenolpyruvate carboxylase: HCR76_04225.
2) Oxaloacetate <=> (S)-Malate. (S)-Malate + NAD+ <=> Oxaloacetate + NADH + H+ (R00342, EC 1.1.1.37). Catalysed by malate dehydrogenase: HCR76_01330.

[Further reactions]
  Pyruvate <=> Phosphoenolpyruvate. ATP + Pyruvate + H2O <=> AMP + Phosphoenolpyruvate + Orthophosphate (R00199, EC 2.7.9.2). Catalysed by pyruvate, water dikinase: HCR76_13960.
  Phosphoenolpyruvate => Pyruvate. ATP + Pyruvate <=> ADP + Phosphoenolpyruvate (R00200, EC 2.7.1.40). Catalysed by pyruvate kinase: pyk (HCR76_08140).
  Acetyl phosphate => Acetate. Acetyl phosphate + H2O <=> Acetate + Orthophosphate (R00317, EC 3.6.1.7). Catalysed by acylphosphatase: HCR76_17170.
  Acetate <=> Acetyl adenylate. ATP + Acetate <=> Diphosphate + Acetyl adenylate (R00316, EC 6.2.1.1). Catalysed by acetyl-CoA synthetase: acs (HCR76_11305), acs (HCR76_13215).
  Acetyl adenylate <=> Acetyl-CoA. Acetyl adenylate + CoA <=> AMP + Acetyl-CoA (R00236, EC 6.2.1.1). Catalysed by acetyl-CoA synthetase: acs.
  Acetyl-CoA => Acetoacetyl-CoA. 2 Acetyl-CoA <=> CoA + Acetoacetyl-CoA (R00238, EC 2.3.1.9). Catalysed by acetyl-CoA C-acetyltransferase: HCR76_17140, HCR76_10100.
  Acetyl-CoA => (S)-Malate. (S)-Malate + CoA <=> Acetyl-CoA + H2O + Glyoxylate (R00472, EC 2.3.3.9). Catalysed by malate synthase: aceB (HCR76_06820), aceB (HCR76_11410).
  (S)-Malate <=> Pyruvate. (S)-Malate + NAD+ <=> Pyruvate + CO2 + NADH + H+ (R00214, EC 1.1.1.38). Catalysed by malate dehydrogenase (oxaloacetate-decarboxylating): HCR76_11415.
  Pyruvate => Oxaloacetate. ATP + Pyruvate + HCO3- <=> ADP + Orthophosphate + Oxaloacetate (R00344, EC 6.4.1.1). Catalysed by pyruvate carboxylase: HCR76_07445.
  Pyruvate => Acetate. Pyruvate + Ubiquinone + H2O <=> Acetate + Ubiquinol + CO2 (R03145, EC 1.2.5.1). Catalysed by pyruvate dehydrogenase (quinone): HCR76_05270, poxB (HCR76_13810).
  Acetyl-CoA => Malonyl-CoA. ATP + Acetyl-CoA + HCO3- <=> ADP + Orthophosphate + Malonyl-CoA (R00742, EC 6.4.1.2). Catalysed by acetyl-CoA/propionyl-CoA/long-chain acyl-CoA carboxylase, biotin carboxylase, biotin carboxyl carrier protein: HCR76_04670.
  Acetyl-CoA => alpha-Isopropylmalate. alpha-Isopropylmalate + CoA <=> Acetyl-CoA + 3-Methyl-2-oxobutanoic acid + H2O (R01213, EC 2.3.3.13). Catalysed by 2-isopropylmalate synthase: leuA (HCR76_08810).
  Phosphoenolpyruvate => Pyruvate. Nucleoside triphosphate + Pyruvate <=> NDP + Phosphoenolpyruvate (R02320, EC 2.7.1.40). Catalysed by pyruvate kinase: pyk.
  Oxaloacetate <=> Phosphoenolpyruvate. GTP + Oxaloacetate <=> GDP + Phosphoenolpyruvate + CO2 (R00431, EC 4.1.1.32). Catalysed by phosphoenolpyruvate carboxykinase (GTP): HCR76_11190.
  Oxaloacetate <=> Phosphoenolpyruvate. ITP + Oxaloacetate <=> IDP + Phosphoenolpyruvate + CO2 (R00726, EC 4.1.1.32). Catalysed by phosphoenolpyruvate carboxykinase (GTP): HCR76_11190.
  (S)-Malate <=> Fumarate. (S)-Malate <=> Fumarate + H2O (R01082, EC 4.2.1.2). Catalysed by fumarate hydratase, class II: HCR76_05730.
  (S)-Malate <=> Oxaloacetate. (S)-Malate + FAD <=> Oxaloacetate + FADH2 (R01257, EC 1.1.5.4). Catalysed by malate dehydrogenase (quinone): HCR76_11685.
  (S)-Lactate => Pyruvate. (S)-Lactate + 2 Ferricytochrome c <=> Pyruvate + 2 Ferrocytochrome c + 2 H+ (R00196, EC 1.1.2.3). Catalysed by L-lactate dehydrogenase (cytochrome): HCR76_01945.
  Ethanol <=> Acetaldehyde. Ethanol + NADP+ <=> Acetaldehyde + NADPH + H+ (R00746, EC 1.1.1.2). Catalysed by alcohol dehydrogenase (NADP+): HCR76_01700.
  Acetaldehyde <=> Acetate. Acetaldehyde + NAD+ + H2O <=> Acetate + NADH + H+ (R00710, EC 1.2.1.3). Catalysed by aldehyde dehydrogenase (NAD+): HCR76_05505, HCR76_09975.
  Methylglyoxal => Pyruvate. Methylglyoxal + NAD+ + H2O <=> Pyruvate + NADH + H+ (R00203, EC 1.2.1.22). Catalysed by lactaldehyde dehydrogenase / glycolaldehyde dehydrogenase: HCR76_16220.
  (S)-Lactaldehyde => (S)-Lactate. (S)-Lactaldehyde + NAD+ + H2O <=> (S)-Lactate + NADH + H+ (R01446, EC 1.2.1.22). Catalysed by lactaldehyde dehydrogenase / glycolaldehyde dehydrogenase: HCR76_16220.

The pathway described above: Pyruvate metabolism - Paramicrobacterium chengjingii
KEGG pathway mchn00620
Class: Metabolism > Carbohydrate metabolism

[Modules complete in this genome]
  Phosphate acetyltransferase-acetate kinase pathway, acetyl-CoA => acetate (M00579)
  CAM (Crassulacean acid metabolism), dark (M00168)
  Pyruvate oxidation, pyruvate => acetyl-CoA (M00307)
